# Biotin metabolism - Natrinema pellirubrum
KEGG pathway npe00780
Organism: Natrinema pellirubrum (Prokaryotes > Archaea > Methanobacteriota > Natrinema)
Projected from a reference pathway through KEGG orthologs, so not all of it need apply to this organism.
Class: Metabolism > Metabolism of cofactors and vitamins

[Biotin biosynthesis, BioU pathway, pimeloyl-ACP/CoA => biotin (module M00950, complete in this genome)]
1) Pimeloyl-[acyl-carrier protein] => 8-Amino-7-oxononanoate. Pimeloyl-[acyl-carrier protein] + L-Alanine <=> 8-Amino-7-oxononanoate + Acyl-carrier protein + CO2 (R10124, EC 2.3.1.47). Catalysed by 8-amino-7-oxononanoate synthase: Natpe_1552.
2) New starting compound: Pimeloyl-CoA => 8-Amino-7-oxononanoate. Pimeloyl-CoA + L-Alanine <=> 8-Amino-7-oxononanoate + CoA + CO2 (R03210, EC 2.3.1.47). Catalysed by 8-amino-7-oxononanoate synthase: Natpe_1552.
3) 8-Amino-7-oxononanoate => 8-Amino-7-(carboxyamino)nonanoate. 8-Amino-7-oxononanoate + Protein lysine + CO2 <=> 8-Amino-7-(carboxyamino)nonanoate + [Protein]-(S)-2-amino-6-oxohexanoate (R12935, EC 2.6.1.121). Catalysed by 8-amino-7-oxononanoate carboxylating dehydrogenase: Natpe_1551.
4) 8-Amino-7-(carboxyamino)nonanoate => Dethiobiotin. 8-Amino-7-(carboxyamino)nonanoate + ATP <=> Dethiobiotin + ADP + Orthophosphate (R12934, EC 6.3.3.3). Catalysed by dethiobiotin synthetase: Natpe_1553.
5) Dethiobiotin => Biotin. Dethiobiotin + Sulfur donor + 2 S-Adenosyl-L-methionine + 2 e- + 2 H+ <=> Biotin + 2 L-Methionine + 2 5'-Deoxyadenosine (R01078, EC 2.8.1.6). Catalysed by biotin synthase: Natpe_1550.

[Further reactions]
* 3-Ketoglutaryl-[acp] methyl ester => 3-Hydroxyglutaryl-[acp] methyl ester. 3-Ketoglutaryl-[acp] methyl ester + NADPH + H+ <=> 3-Hydroxyglutaryl-[acp] methyl ester + NADP+ (R10116, EC 1.1.1.100). Catalysed by 3-oxoacyl-[acyl-carrier protein] reductase: Natpe_0396, Natpe_0654, Natpe_1212, Natpe_2140, Natpe_2704.
* 3-Ketopimeloyl-[acp] methyl ester => 3-Hydroxypimeloyl-[acp] methyl ester. 3-Ketopimeloyl-[acp] methyl ester + NADPH + H+ <=> 3-Hydroxypimeloyl-[acp] methyl ester + NADP+ (R10120, EC 1.1.1.100). Catalysed by 3-oxoacyl-[acyl-carrier protein] reductase: Natpe_0396, Natpe_0654, Natpe_1212, Natpe_2140, Natpe_2704.
* 7,8-Diaminononanoate => Dethiobiotin. ATP + 7,8-Diaminononanoate + CO2 <=> ADP + Orthophosphate + Dethiobiotin (R03182, EC 6.3.3.3). Catalysed by dethiobiotin synthetase: Natpe_1553.
* Biotin => Biotinyl-5'-AMP. ATP + Biotin <=> Diphosphate + Biotinyl-5'-AMP (R01074, EC 6.3.4.15). Catalysed by BirA family transcriptional regulator, biotin operon repressor / biotin---[acetyl-CoA-carboxylase] ligase: Natpe_0955.
* Biotinyl-5'-AMP => Holo-[carboxylase]. Biotinyl-5'-AMP + Apo-[carboxylase] <=> AMP + Holo-[carboxylase] (R05145, EC 6.3.4.15). Catalysed by BirA family transcriptional regulator, biotin operon repressor / biotin---[acetyl-CoA-carboxylase] ligase: Natpe_0955.

[Modules complete in this genome]
* Biotin biosynthesis, BioU pathway, pimeloyl-ACP/CoA => biotin (M00950)
